XMP biosynthesis via de novo pathway in Leishmania braziliensis

Class: Purine metabolism. Proteins placed by automatic annotation (unreviewed entries).

Sub-pathway: XMP from IMP
Step 1 of 1: IMP dehydrogenase (EC 1.1.1.205). Genes: GMPR (LBRM_17_0790, A4H923), LBRM_19_1820 (A4HAA5)
  IMP + NAD(+) + H2O = XMP + NADH + H(+) [RHEA:11708]
